# DNA replication - Brenneria goodwinii
KEGG pathway bgj03030
Organism: Brenneria goodwinii (Prokaryotes > Bacteria > Enterobacteria > Brenneria)
Derived from the reference map by orthology, which does not show that the pathway is active here.
Only part of this genome's gene assignments is listed here.
Class: Genetic Information Processing > Replication and repair

A complex network of interacting proteins and enzymes is required for DNA replication. Generally, DNA replication follows a multistep enzymatic pathway. At the DNA replication fork, a DNA helicase (DnaB or MCM complex) precedes the DNA synthetic machinery and unwinds the duplex parental DNA in cooperation with the SSB or RPA. On the leading strand, replication occurs continuously in a 5 to 3 direction, whereas on the lagging strand, DNA replication occurs discontinuously by synthesis and joining of short Okazaki fragments. In prokaryotes, the leading strand replication apparatus consists of a DNA polymerase (pol III core), a sliding clamp (beta), and a clamp loader (gamma delta complex). The DNA primase (DnaG) is needed to form RNA primers. Normally, during replication of the lagging-strand DNA template, an RNA primer is removed either by an RNase H or by the 5 to 3 exonuclease activity of DNA pol I, and the DNA ligase joins the Okazaki fragments. In eukaryotes, three DNA polymerases (alpha, delta, and epsilon) have been identified. DNA primase forms a permanent complex with DNA polymerase alpha. PCNA and RFC function as a clamp and a clamp loader. FEN 1 and RNase H1 remove the RNA from the Okazaki fragments and DNA ligase I joins the DNA.

## Genes
- ligA (AWC36_00555): DNA ligase (NAD(+)) LigA [K01972; EC 6.5.1.2]
- ligB (AWC36_18155): aromatic ring-opening dioxygenase LigB [K01972; EC 6.5.1.2]
- AWC36_23180: replicative DNA helicase [K02314; EC 5.6.2.3]
- dnaG (AWC36_15525): DNA primase [K02316; EC 2.7.7.101]
- AWC36_18250: DNA polymerase I [K02335; EC 2.7.7.7]
- dnaE (AWC36_13370): DNA polymerase III subunit alpha [K02337; EC 2.7.7.7]
- AWC36_18750: DNA polymerase III subunit beta [K02338; EC 2.7.7.7]
- AWC36_16375: DNA polymerase III subunit chi [K02339; EC 2.7.7.7]
- holA (AWC36_12225): DNA polymerase III subunit delta [K02340; EC 2.7.7.7]
- AWC36_05525: DNA polymerase III subunit delta' [K02341; EC 2.7.7.7]
- AWC36_01550: DNA polymerase III subunit epsilon [K02342; EC 2.7.7.7]
- AWC36_12775: DNA polymerase III subunit gamma/tau [K02343; EC 2.7.7.7]
- AWC36_15195: DNA polymerase III subunit psi [K02344; EC 2.7.7.7]
- AWC36_05060: DNA polymerase III subunit theta [K02345; EC 2.7.7.7]
- AWC36_08760: DNA polymerase III subunit theta [K02345; EC 2.7.7.7]
- AWC36_01545: ribonuclease H [K03469; EC 3.1.26.4]
- rnhB (AWC36_13375): ribonuclease HII [K03470; EC 3.1.26.4]
